Lanosterol biosynthesis in Otus sunia

Class: Terpene metabolism. Proteins placed by automatic annotation (unreviewed entries).

Sub-pathway: lanosterol from farnesyl diphosphate
Step 1 of 3: squalene synthase (EC 2.5.1.21). Genes: ENSOSUG00000009368.1 (A0A8C8AXS6)
  2 (2E,6E)-farnesyl diphosphate + NADH + H(+) = squalene + 2 diphosphate + NAD(+) [RHEA:32299]
  2 (2E,6E)-farnesyl diphosphate + NADPH + H(+) = squalene + 2 diphosphate + NADP(+) [RHEA:32295]
  presqualene diphosphate + NADH + H(+) = squalene + diphosphate + NAD(+) [RHEA:22228]
  2 (2E,6E)-farnesyl diphosphate = presqualene diphosphate + diphosphate [RHEA:22672]
  presqualene diphosphate + NADPH + H(+) = squalene + diphosphate + NADP(+) [RHEA:22232]
Step 2 of 3: squalene monooxygenase (EC 1.14.14.17). Genes: ENSOSUG00000014091.1 (A0A8C8BEL8)
  squalene + reduced [NADPH--hemoprotein reductase] + O2 = (S)-2,3-epoxysqualene + oxidized [NADPH--hemoprotein reductase] + H2O + H(+) [RHEA:25282]
